DTDP-L-rhamnose biosynthesis in Pelistega europaea

Class: Carbohydrate biosynthesis. Proteins placed by automatic annotation (unreviewed entries).

Member: dTDP-4-dehydrorhamnose 3,5-epimerase (EC 5.1.3.13). Genes: rfbC (HKX40_07195, A0A7Y4P6H3)
  dTDP-4-dehydro-6-deoxy-alpha-D-glucose = dTDP-4-dehydro-beta-L-rhamnose [RHEA:16969]
Member: dTDP-4-dehydrorhamnose reductase (EC 1.1.1.133). Genes: rfbD (HKX40_07190, A0A7Y4P5L1)
  dTDP-beta-L-rhamnose + NADP(+) = dTDP-4-dehydro-beta-L-rhamnose + NADPH + H(+) [RHEA:21796]
